Glycogen metabolism

Organism: Canis familiaris
Source: Reactome R-CFA-8982491; GO: glycogen metabolic process (GO:0005977)

Inferred computationally, by protein orthology, from the curated human pathway; names of forms and residue numbers follow that pathway's proteins.

Parent pathway: Carbohydrate metabolism
Contains the pathways:
- Glycogen synthesis
- Glycogen breakdown (glycogenolysis)

References, PMID: 22248338, 18651836, 4320262, 5264799, 9806880, 183599

Participating genes (sub-pathways included) (17): A0A8I3PNY6, AGL, AKR1E2, GAA, GBE1, GYG1, GYG2, GYS1, GYS2, PHKA1, PHKA2, PHKB, PHKG2, PPP1R3C, PYGL, PYGM, UGP2